Protein homeostasis > ubiquitin-proteasome system > membrane-associated protein degradation > ER-associated protein degradation (ERAD) > substrate processing > deglycosylating peptide:N-glycanase (PNG1)
Gossypium hirsutum, MapMan bin assignment (PLAZA 5.0)

Identifier: 19.2.4.2.3.4
Parent bin: Protein homeostasis > ubiquitin-proteasome system > membrane-associated protein degradation > ER-associated protein degradation (ERAD) > substrate processing

Genes assigned to this bin (2):
- Gohir.A11G253600
- Gohir.D11G263500
